A KEGG organism pathway
Organism: Herpailurus yagouaroundi (jaguarundi) (Eukaryotes > Animals > Mammals > Carnivora)
Projected from a reference pathway through KEGG orthologs, so not all of it need apply to this organism.

## Interactions and regulation (reference wiring, genes placed by orthology)
* Key: -> activation, -| inhibition, => induced expression, =| repressed expression, --- binding, -+- dissociation, ..> indirect effect, -/- lost interaction, ... state change.
* 121014183 [PTCH1] -| SMO
* SMURF2/SMURF1 -> 121014183 [PTCH1]
* STK36 -| SUFU
* GRK6/GRK5/GRK4 -> SMO (phosphorylation)
* PRKACA/PRKACB -> SMO (phosphorylation)
* CSNK1A1 group (CSNK1A1, CSNK1G3, CSNK1G2, CSNK1G1, CSNK1E) -> SMO (phosphorylation)

## Genes
* GSK3B (121036286): glycogen synthase kinase-3 beta isoform X1 [K03083; EC 2.7.11.26]
* SKP1 (121010703): S-phase kinase-associated protein 1 [K03094]
* CUL1 (121028153): cullin-1 isoform X1 [K03347]
* FBXW11 (121010989): F-box/WD repeat-containing protein 11 isoform X1 [K03362]
* BTRC (121037135): F-box/WD repeat-containing protein 1A isoform X1 [K03362]
* RBX1 (121040293): E3 ubiquitin-protein ligase RBX1 [K03868; EC 2.3.2.32]
* CUL3 (121014490): cullin-3 isoform X1 [K03869]
* PRKACA (121014090): LOW QUALITY PROTEIN: cAMP-dependent protein kinase catalytic subunit alpha [K04345; EC 2.7.11.11]
* PRKACB (121027378): cAMP-dependent protein kinase catalytic subunit beta isoform X1 [K04345; EC 2.7.11.11]
* BMP4 (121031781): bone morphogenetic protein 4 isoform X1 [K04662]
* SMURF2 (121015285): E3 ubiquitin-protein ligase SMURF2 [K04678; EC 2.3.2.26]
* SMURF1 (121017436): E3 ubiquitin-protein ligase SMURF1 [K04678; EC 2.3.2.26]
* 121014183: patched 1 [K06225]
* SMO (121028356): smoothened homolog [K06226]
* STK36 (121031072): fused [K06228; EC 2.7.11.1]
* SUFU (121037166): suppressor of fused homolog isoform X1 [K06229]
* GRK6 (121011732): G protein-coupled receptor kinase [K08291; EC 2.7.11.16]
* GRK5 (121037297): G protein-coupled receptor kinase [K08291; EC 2.7.11.16]
* GRK4 (121039056): G protein-coupled receptor kinase [K08291; EC 2.7.11.16]
* CSNK1A1 (121044888): casein kinase I isoform X1 [K08957; EC 2.7.11.1]
* CSNK1G3 (121010614): casein kinase I isoform X1 [K08958; EC 2.7.11.1]
* CSNK1G2 (121021420): casein kinase I [K08958; EC 2.7.11.1]
* CSNK1G1 (121041820): casein kinase I isoform X1 [K08958; EC 2.7.11.1]
* CSNK1E (121040352): casein kinase I isoform X1 [K08960; EC 2.7.11.1]
* EN2 (121024848): homeobox protein engrailed [K09319]
* EN1 (121030445): homeobox protein engrailed [K09319]
* SPOPL (121030503): speckle-type POZ protein-like isoform X1 [K10523]
* SPOP (121044815): speckle-type POZ protein isoform X1 [K10523]
* HHAT (121011735): protein-cysteine N-palmitoyltransferase HHAT isoform X1 [K24678; EC 2.3.1.-]
* DISP1 (121015197): protein dispatched homolog 1 isoform X1 [K24680]

This pathway is Hedgehog signaling pathway - fly - Herpailurus yagouaroundi (jaguarundi).
KEGG pathway pyu04341
Class: Environmental Information Processing > Signal transduction
